Exchange and demand reactions in Kroppenstedtia pulmonis
Subsystem of 1380685.3 (emmamglass/ProbioticsAndWomensHealth), a genome-scale metabolic model of Kroppenstedtia pulmonis. It holds 51 reactions.

Boundary reactions, extracellular, both ways: L-Histidine; BIOT; Mg; Folate; L-Phenylalanine; Pyridoxol; Citrulline; L-Proline; L-Tryptophan; Cl-; Co2+; Sulfate; Adenosine; L-Valine; Phosphate; L-Leucine; Trithionate; L-Tyrosine; Guanosine; Deoxycytidine; Nitrate; Oxaloacetate; Nicotinamide; PAN; Mn2+; L-Methionine; Nitrite; Riboflavin; Fe2+; Ca2+; Thiamin; Na+; K+; Citrate; H+; Menaquinol 8; H2O; L-Alanine; L-Arginine; L-Asparagine; L-Aspartate; L-Cysteine; L-Glutamine; L-Glutamate; Glycine; L-Isoleucine; L-Lysine; L-Serine; L-Threonine; D-Glucose.
Boundary reactions, cytosol, leaves the system: Biomass.